Organism: Oryza brachyantha
Source: MapMan bin assignment (PLAZA 5.0)

Genes assigned to this bin (1):
- OB05G21580

MapMan bin: External stimuli response > light > red/far red light > substrate adaptor of  phytochrome signalling SCF ubiquitin ligase (EID1)
Identifier: 26.1.1.4
Parent bin: External stimuli response > light > red/far red light
